L-methionine biosynthesis via de novo pathway in Leptidea sinapis

Class: Amino-acid biosynthesis. Proteins placed by automatic annotation (unreviewed entries).

Other members. Genes: LSINAPIS_LOCUS14451 (A0A5E4R4R2)
